Vesicle trafficking > endocytic trafficking > ESCRT-mediated sorting > VPS4-VTA1 ESCRT-disassembly complex > ATPase component VPS4/SKD1
Zea mays, MapMan bin assignment (PLAZA 5.0)

Identifier: 22.4.1.4.1
Parent bin: Vesicle trafficking > endocytic trafficking > ESCRT-mediated sorting > VPS4-VTA1 ESCRT-disassembly complex

Genes assigned to this bin (2):
- LOC100283774 (vacuolar sorting protein 4b)
- LOC103634814 (protein SUPPRESSOR OF K(+) TRANSPORT GROWTH DEFECT 1)
